Organism: Frieseomelitta varia. Proteins placed by automatic annotation (unreviewed entries).

Sub-pathway: (S)-3-hydroxy-3-methylglutaryl-CoA from 3-isovaleryl-CoA
Step 2 of 3: methylcrotonoyl-CoA carboxylase (EC 6.4.1.4). Genes: E2986_00805 (A0A833RJC0)
  3-methylbut-2-enoyl-CoA + hydrogencarbonate + ATP = 3-methyl-(2E)-glutaconyl-CoA + ADP + phosphate + H(+) [RHEA:13589]

Pathway: L-leucine degradation (amino-acid degradation) in Frieseomelitta varia.
